One subsystem of EMBL GEMs Bacillus mannanilyticus JCM 10596, a genome-scale metabolic model of Bacillus mannanilyticus JCM 10596: 89 reactions and 51 genes.
The model file names no subsystems; reactions are grouped by the subsystem or pathway that their identifiers have in BiGG, VMH, KEGG or MetaCyc, so a group may be only a fragment of its pathway.

reaction | equation | compartment | EC | gene rule | PMID
Adenylate kinase | AMP + ATP <-> 2 ADP | cytosol | 2.7.4.3 | WP_025026938.1 or WP_025028086.1 | -
Adentylate kinase (GTP) | AMP + GTP <-> ADP + GDP | cytosol | 2.7.4.4 | WP_034681245.1 | -
Adenylate cyclase | ATP -> CAMP + Diphosphate | cytosol | 4.6.1.1 | WP_025027380.1 | -
3',5'-cyclic-nucleotide phosphodiesterase | CAMP + H2O -> AMP + H+ | cytosol | 3.1.4.53 | WP_025027854.1 | -
ATP amine hydrolysis (spontaneous) | ATP + H+ + H2O -> ITP + Ammonium | cytosol | 3.5.4.18 | none (spontaneous) | -
Nucleoside-triphosphatase (ITP) | H2O + ITP -> H+ + IDP + Phosphate | cytosol | 3.6.1.5 | WP_025026531.1 | -
Nucleoside triphosphate pyrophosphorylase (itp) | H2O + ITP -> H+ + IMP + Diphosphate | cytosol | 3.6.1.8 | WP_025028158.1 or WP_025029030.1 | -
5'-nucleotidase (IMP) | H2O + IMP -> Inosine + Phosphate | cytosol | 3.1.3.5 | WP_025026962.1 | -
Purine-nucleoside phosphorylase (Inosine) | Inosine + Phosphate <-> Hypoxanthine + Alpha-D-Ribose 1-phosphate | cytosol | 2.4.2.15 | WP_025026158.1 or WP_025028647.1 | -
Hypoxanthine dehydrogenase | H2O + Hypoxanthine + NAD+ -> H+ + NADH + Xanthine | cytosol | 1.17.1.4 | WP_025026508.1 or WP_034680783.1 or (WP_025026510.1 and WP_025026511.1 and WP_025026512.1) | -
Purine-nucleoside phosphorylase (Xanthosine) | Phosphate + Xanthosine <-> Alpha-D-Ribose 1-phosphate + Xanthine | cytosol | 2.4.2.1 | WP_025026158.1 or WP_025028647.1 | -
Purine-nucleoside phosphorylase (Adenosine) | Adenosine + Phosphate <-> Adenine + Alpha-D-Ribose 1-phosphate | cytosol | 2.4.2.1 | WP_025026158.1 or WP_025028647.1 | -
Adenine deaminase | Adenine + H+ + H2O -> Hypoxanthine + Ammonium | cytosol | 3.5.4.2 | WP_034681111.1 or WP_051541174.1 | -
Hypoxanthine phosphoribosyltransferase (Hypoxanthine) | Hypoxanthine + 5-Phospho-alpha-D-ribose 1-diphosphate -> IMP + Diphosphate | cytosol | 2.4.2.8 | WP_025028150.1 | -
Purine-nucleoside phosphorylase (Deoxyinosine) | Deoxyinosine + Phosphate <-> 2-Deoxy-D-ribose 1-phosphate + Hypoxanthine | cytosol | 2.4.2.4 | WP_025026158.1 or WP_025028647.1 | -
Deoxyuridine phosphorylase | Deoxyuridine + Phosphate <-> 2-Deoxy-D-ribose 1-phosphate + Uracil | cytosol | 2.4.2.4 | WP_025026158.1 | -
Purine-nucleoside phosphorylase (Deoxyadenosine) | Deoxyadenosine + Phosphate <-> 2-Deoxy-D-ribose 1-phosphate + Adenine | cytosol | 2.4.2.1 | WP_025026158.1 or WP_025028647.1 | -
Purine-nucleoside phosphorylase (Deoxyguanosine) | Deoxyguanosine + Phosphate <-> 2-Deoxy-D-ribose 1-phosphate + Guanine | cytosol | 2.4.2.4 | WP_025026158.1 or WP_025028647.1 | -
Thymidine phosphorylase | Phosphate + Thymidine <-> 2-Deoxy-D-ribose 1-phosphate + Thymine | cytosol | 2.4.2.4 | - | -
Guanine phosphoribosyltransferase | Guanine + 5-Phospho-alpha-D-ribose 1-diphosphate -> GMP + Diphosphate | cytosol | 2.4.2.8 | WP_025028150.1 or WP_025028394.1 | -
Guanylate kinase (GMP:ATP) | ATP + GMP <-> ADP + GDP | cytosol | 2.7.4.8 | WP_034681245.1 | -
5'-nucleotidase (GMP) | GMP + H2O -> Guanosine + Phosphate | cytosol | 3.1.3.5 | WP_025026962.1 | -
Purine-nucleoside phosphorylase (Guanosine) | Guanosine + Phosphate <-> Guanine + Alpha-D-Ribose 1-phosphate | cytosol | 2.4.2.15 | WP_025026158.1 or WP_025028647.1 | -
Adenine phosphoribosyltransferase | Adenine + 5-Phospho-alpha-D-ribose 1-diphosphate -> AMP + Diphosphate | cytosol | 2.4.2.8 | WP_025028394.1 | -
Dihydrouracil dehydrogenase (NAD) | 5,6-dihydrouracil + NAD+ <-> H+ + NADH + Uracil | cytosol | 1.3.1.1 | - | -
Uracil phosphoribosyltransferase | 5-Phospho-alpha-D-ribose 1-diphosphate + Uracil -> Diphosphate + UMP | cytosol | 2.4.2.9 | WP_025028488.1 | -
5'-nucleotidase (UMP) | H2O + UMP -> Phosphate + Uridine | cytosol | 3.1.3.5 | WP_025026962.1 or WP_025028683.1 or WP_025028753.1 | -
Uridine kinase  ATPUridine | ATP + Uridine -> ADP + H+ + UMP | cytosol | 2.7.1.48 | WP_025025944.1 | -
UMP kinase | ATP + UMP <-> ADP + UDP | cytosol | 2.7.4.4 | WP_025027629.1 or WP_025028862.1 | -
Uridine kinase (GTP:Uridine) | GTP + Uridine -> GDP + H+ + UMP | cytosol | 2.7.1.48 | WP_025025944.1 | -
Xanthine dehydrogenase | H2O + NAD+ + Xanthine -> H+ + NADH + Urate | cytosol | 1.17.1.4 | WP_025026508.1 or WP_034680783.1 or (WP_025026510.1 and WP_025026511.1 and WP_025026512.1) | -
Cytosine deaminase | Cytosine + H+ + H2O -> Ammonium + Uracil | cytosol | 3.5.4.1 | WP_025028978.1 | -
Cytidylate kinase (CMP) | ATP + CMP <-> ADP + CDP | cytosol | 2.7.4.25 | WP_025028862.1 | -
Nucleoside-diphosphate kinase (ATP:CDP) | ATP + CDP <-> ADP + CTP | cytosol | 2.7.4.6 | WP_025026762.1 | -
Nucleoside-triphosphatase (CTP) | CTP + H2O -> CDP + H+ + Phosphate | cytosol | 3.6.1.5 | WP_025026531.1 | -
Ribonucleoside-diphosphate reductase (CDP) | CDP + Reduced thioredoxin -> DCDP + H2O + Oxidized thioredoxin | cytosol | 1.17.4.1 | WP_025025764.1 or WP_025026219.1 or WP_025026433.1 or (WP_025025907.1 and WP_034680425.1) | -
Cytidylate kinase (dCMP) | ATP + DCMP <-> ADP + DCDP | cytosol | 2.7.4.25 | WP_025028862.1 | -
Nucleoside-diphosphate kinase (ATP:dCDP) | ATP + DCDP <-> ADP + DCTP | cytosol | 2.7.4.6 | WP_025026762.1 | -
Nucleoside triphosphate pyrophosphorylase (dctp) | DCTP + H2O -> DCMP + H+ + Diphosphate | cytosol | 3.6.1.65 | WP_025025512.1 or WP_025028158.1 | -
5'-nucleotidase (dCMP) | DCMP + H2O -> Deoxycytidine + Phosphate | cytosol | 3.1.3.89 | WP_025026962.1 | -
Deoxycytidine deaminase | Deoxycytidine + H+ + H2O -> Deoxyuridine + Ammonium | cytosol | 3.5.4.5 | WP_025028202.1 | -
Deoxyuridine kinase (ATP:Deoxyuridine) | ATP + Deoxyuridine -> ADP + DUMP + H+ | cytosol | 2.7.1.21 | WP_025025780.1 | -
5'-nucleotidase (dUMP) | DUMP + H2O -> Deoxyuridine + Phosphate | cytosol | 3.1.3.89 | WP_025026962.1 or WP_025028683.1 or WP_025028753.1 | -
Thymidylate synthase | DUMP + 5,10-Methylenetetrahydrofolate -> 7,8-Dihydrofolate + DTMP | cytosol | 2.1.1.45 | WP_025028416.1 | -
DTMP kinase | ATP + DTMP <-> ADP + DTDP | cytosol | 2.7.4.9 | WP_051541360.1 | -
Nucleoside-diphosphate kinase (ATP:dTDP) | ATP + DTDP <-> ADP + DTTP | cytosol | 2.7.4.6 | WP_025026762.1 | -
Nucleoside triphosphate pyrophosphorylase (dttp) | DTTP + H2O -> DTMP + H+ + Diphosphate | cytosol | 3.6.1.19 | WP_025028158.1 | -
5'-nucleotidase (dTMP) | DTMP + H2O -> Phosphate + Thymidine | cytosol | 3.1.3.89 | WP_025026962.1 or WP_025028683.1 or WP_025028753.1 | -
Thymidine kinase (ATP:thymidine) | ATP + Thymidine -> ADP + DTMP + H+ | cytosol | 2.7.1.21 | WP_025025780.1 | -
Uridylate kinase (dUMP) | ATP + DUMP <-> ADP + DUDP | cytosol | 2.7.4.9 | WP_025027629.1 or WP_025028862.1 or WP_051541360.1 | -
Nucleoside-diphosphate kinase (ATP:dUDP) | ATP + DUDP <-> ADP + DUTP | cytosol | 2.7.4.6 | WP_025026762.1 | -
Nucleoside triphosphate pyrophosphorylase (ctp) | CTP + H2O -> CMP + H+ + Diphosphate | cytosol | 3.6.1.8 | WP_025025512.1 or WP_025028158.1 | -
Ribonucleoside triphosphate reductase  CTP | CTP + Reduced thioredoxin -> DCTP + H2O + Oxidized thioredoxin | cytosol | 1.17.4.2 | WP_081791940.1 | -
Diguanylate cyclase | 2 GTP -> 2 Diphosphate + Cyclic diguanosine monophosphate | cytosol | - | WP_025025834.1 or WP_025026957.1 or WP_025027189.1 or WP_025027429.1 or WP_025027608.1 or WP_025028771.1 or WP_051541383.1 or WP_081791903.1 or WP_081791973.1 | -
GTP amine hydrolysis (spontaneous) | GTP + H+ + H2O -> Ammonium + XTP | cytosol | - | none (spontaneous) | -
Nucleoside triphosphate pyrophosphorylase (xtp) | H2O + XTP -> H+ + Diphosphate + Xanthosine 5'-phosphate | cytosol | 3.6.1.66 | WP_025029030.1 | -
5'-nucleotidase (XMP) | H2O + Xanthosine 5'-phosphate -> Phosphate + Xanthosine | cytosol | 3.1.3.5 | WP_025026962.1 | -
Guanylate cyclase | GTP -> 3',5'-Cyclic GMP + Diphosphate | cytosol | 4.6.1.2 | WP_025027380.1 | -
3',5'-cyclic-nucleotide phosphodiesterase | 3',5'-Cyclic GMP + H2O -> GMP + H+ | cytosol | 3.1.4.35 | WP_025027854.1 | -
Linear diguanylate phosphodiesterase | H2O + 5-Phosphoguanylyl(3->5)guanosine -> 2 GMP + H+ | cytosol | - | - | -
Nucleoside-diphosphate kinase (ATP:GDP) | ATP + GDP <-> ADP + GTP | cytosol | 2.7.4.6 | WP_025026762.1 | -
Nucleoside-diphosphate kinase (ATP:UDP) | ATP + UDP <-> ADP + UTP | cytosol | 2.7.4.6 | WP_025026762.1 | -
Nucleoside triphosphate pyrophosphorylase (utp) | H2O + UTP -> H+ + Diphosphate + UMP | cytosol | 3.6.1.8 | WP_025028158.1 | -
Ribonucleoside triphosphate reductase  UTP | Reduced thioredoxin + UTP -> DUTP + H2O + Oxidized thioredoxin | cytosol | 1.17.4.2 | WP_081791940.1 | -
Nicotinate-nucleotide adenylyltransferase | ATP + H+ + Nicotinate D-ribonucleotide <-> Deamino-NAD+ + Diphosphate | cytosol | 2.7.7.18 | WP_025028422.1 | -
5'-nucleotidase (CMP) | CMP + H2O -> Cytidine + Phosphate | cytosol | 3.1.3.91 | WP_025026962.1 | -
Cytidine deaminase | Cytidine + H+ + H2O -> Ammonium + Uridine | cytosol | 3.5.4.5 | WP_025028202.1 | -
ATP:cytidine 5'-phosphotransferase | ATP + Cytidine -> ADP + CMP + H+ | cytosol | 2.7.1.48 | WP_025025944.1 | -
Cytidine kinase (GTP) | Cytidine + GTP -> CMP + GDP + H+ | cytosol | 2.7.1.48 | WP_025025944.1 | -
5'-nucleotidase (AMP) | AMP + H2O -> Adenosine + Phosphate | cytosol | 3.1.3.5 | WP_025026962.1 | -
Nucleoside-triphosphatase (GTP) | GTP + H2O -> GDP + H+ + Phosphate | cytosol | 3.6.5.6 | WP_025026531.1 | -
Nucleoside triphosphate pyrophosphorylase (gtp) | GTP + H2O -> GMP + H+ + Diphosphate | cytosol | 3.6.1.8 | WP_025025512.1 or WP_025028158.1 or WP_025028221.1 | -
Nucleoside triphosphate pyrophosphorylase (atp) | ATP + H2O -> AMP + H+ + Diphosphate | cytosol | 3.6.1.8 | WP_025028158.1 | -
Ribonucleoside-diphosphate reductase (ADP) | ADP + Reduced thioredoxin -> DADP + H2O + Oxidized thioredoxin | cytosol | 1.17.4.1 | WP_025025764.1 or WP_025026219.1 or WP_025026433.1 or (WP_025025907.1 and WP_034680425.1) | -
Deoxyadenylate kinase | ATP + DAMP <-> ADP + DADP | cytosol | 2.7.4.3 | WP_025026796.1 or WP_025028086.1 | -
Nucleoside-diphosphate kinase (ATP:dADP) | ATP + DADP <-> ADP + DATP | cytosol | 2.7.4.6 | WP_025026762.1 | -
DATP amine hydrolysis (spontaneous) | DATP + H+ + H2O -> DITP + Ammonium | cytosol | - | none (spontaneous) | -
Nucleoside triphosphate pyrophosphorylase (ditp) | DITP + H2O -> DIMP + H+ + Diphosphate | cytosol | 3.6.1.66 | WP_025028158.1 or WP_025029030.1 | -
5'-nucleotidase (dIMP) | DIMP + H2O -> Deoxyinosine + Phosphate | cytosol | - | - | -
Nucleoside triphosphate pyrophosphorylase (datp) | DATP + H2O -> DAMP + H+ + Diphosphate | cytosol | 3.6.1.19 | WP_025028158.1 | -
5'-nucleotidase (dAMP) | DAMP + H2O -> Deoxyadenosine + Phosphate | cytosol | 3.1.3.89 | WP_025026962.1 | -
Ribonucleoside-diphosphate reductase (GDP) | GDP + Reduced thioredoxin -> DGDP + H2O + Oxidized thioredoxin | cytosol | 1.17.4.1 | WP_025025764.1 or WP_025026219.1 or WP_025026433.1 or (WP_025025907.1 and WP_034680425.1) | -
Deoxyguanylate kinase (dGMP:ATP) | ATP + DGMP <-> ADP + DGDP | cytosol | 2.7.4.8 | WP_034681245.1 | -
Nucleoside-diphosphate kinase (ATP:dGDP) | ATP + DGDP <-> ADP + DGTP | cytosol | 2.7.4.6 | WP_025026762.1 | -
Nucleoside triphosphate pyrophosphorylase (dgtp) | DGTP + H2O -> DGMP + H+ + Diphosphate | cytosol | 3.6.1.19 | WP_025025512.1 or WP_025028158.1 or WP_025028221.1 | -
5'-nucleotidase (dGMP) | DGMP + H2O -> Deoxyguanosine + Phosphate | cytosol | 3.1.3.89 | WP_025026962.1 | -
Ribonucleoside-diphosphate reductase (UDP) | Reduced thioredoxin + UDP -> DUDP + H2O + Oxidized thioredoxin | cytosol | 1.17.4.1 | WP_025025764.1 or WP_025026219.1 or WP_025026433.1 or (WP_025025907.1 and WP_034680425.1) | -
Ribonucleoside triphosphate reductase  ATP | ATP + Reduced thioredoxin -> DATP + H2O + Oxidized thioredoxin | cytosol | 1.17.4.2 | WP_081791940.1 | -
Ribonucleoside triphosphate reductase  GTP | GTP + Reduced thioredoxin -> DGTP + H2O + Oxidized thioredoxin | cytosol | 1.17.4.2 | WP_081791940.1 | -

Genes: WP_034681111.1, WP_051541174.1, WP_025026938.1, WP_025028086.1, WP_034681245.1, WP_025027380.1, WP_025028394.1, WP_025028978.1, WP_025028202.1, WP_025025944.1, WP_025028862.1, WP_025026796.1, WP_025025834.1, WP_025026957.1, WP_025027189.1, WP_025027429.1, WP_025027608.1, WP_025028771.1, WP_051541383.1, WP_081791903.1, WP_081791973.1, WP_051541360.1, WP_025025780.1, WP_025026158.1, WP_025028150.1, WP_025026508.1, WP_034680783.1, WP_025026510.1, WP_025026511.1, WP_025026512.1, WP_025026762.1, WP_025028422.1, WP_025026962.1, WP_025028683.1, WP_025028753.1, WP_025026531.1, WP_025025512.1, WP_025028158.1, WP_025028221.1, WP_025029030.1, WP_025027854.1, WP_025028647.1, WP_025025764.1, WP_025026219.1, WP_025026433.1, WP_025025907.1, WP_034680425.1, WP_081791940.1, WP_025028416.1, WP_025027629.1, WP_025028488.1

Subsystem: Nucleotide Salvage Pathway